Organism: Xenorhabdus eapokensis. Proteins placed by automatic annotation (unreviewed entries).

Member: dTDP-4-dehydrorhamnose reductase (EC 1.1.1.133). Genes: Xedl_02626 (A0A1Q5TNZ3)
  dTDP-beta-L-rhamnose + NADP(+) = dTDP-4-dehydro-beta-L-rhamnose + NADPH + H(+) [RHEA:21796]
Member: UDP-N-acetylglucosamine--undecaprenyl-phosphate N-acetylglucosaminephosphotransferase (EC 2.7.8.33). Genes: wecA (Xedl_01029, A0A1Q5TWN8)
  di-trans,octa-cis-undecaprenyl phosphate + UDP-N-acetyl-alpha-D-glucosamine = N-acetyl-alpha-D-glucosaminyl-di-trans,octa-cis-undecaprenyl diphosphate + UMP [RHEA:28090]

Pathway: LPS O-antigen biosynthesis (bacterial outer membrane biogenesis) in Xenorhabdus eapokensis.
